# Oxidative phosphorylation - Hydrogenophilus thermoluteolus
KEGG pathway htl00190
Organism: Hydrogenophilus thermoluteolus (Prokaryotes > Bacteria > other Pseudomonadota > Hydrogenophilus)
The steps and any description are KEGG's general ones. This genome's genes are matched to them by orthology.
Class: Metabolism > Energy metabolism

Reactions:
- Succinate + Quinone => Fumarate + Hydroquinone. Quinone + Succinate <=> Hydroquinone + Fumarate (R02164, EC 1.3.5.1). Catalysed by succinate dehydrogenase flavoprotein subunit: sdhA (HPTL_0580); succinate dehydrogenase iron-sulfur subunit: sdhB (HPTL_0581); succinate dehydrogenase cytochrome b subunit: sdhC (HPTL_0578); succinate dehydrogenase membrane anchor subunit: sdhD (HPTL_0579).
- Ubiquinone + NADH + H+ => Ubiquinol + NAD+. Ubiquinone + NADH + H+ + 4 H+ <=> Ubiquinol + NAD+ + 4 H+ (R11945, EC 7.1.1.2). Catalysed by NADH-quinone oxidoreductase subunit A: nuoA (HPTL_1181); NADH-quinone oxidoreductase subunit B: nuoB (HPTL_1180); NADH-quinone oxidoreductase subunit C: nuoC (HPTL_1179); NADH-quinone oxidoreductase subunit D: nuoD (HPTL_1178); NADH-quinone oxidoreductase subunit E: nuoE (HPTL_1177); NADH-quinone oxidoreductase subunit F: nuoF (HPTL_1176); NADH-quinone oxidoreductase subunit G: nuoG (HPTL_1175); NADH-quinone oxidoreductase subunit H: nuoH (HPTL_1174); NADH-quinone oxidoreductase subunit I: nuoI (HPTL_1173); NADH-quinone oxidoreductase subunit J: nuoJ (HPTL_1172); NADH-quinone oxidoreductase subunit K: nuoK (HPTL_1171); NADH-quinone oxidoreductase subunit L: nuoL (HPTL_1170); NADH-quinone oxidoreductase subunit M: nuoM (HPTL_1169); NADH-quinone oxidoreductase subunit N: nuoN (HPTL_1168).

Other genes on the map:
- HPTL_0302: ubiquinol-cytochrome c reductase, iron-sulfur subunit [K00411; EC 7.1.1.8]
- HPTL_0303: ubiquinol-cytochrome c reductase, cytochrome b subunit [K00412]
- HPTL_0304: ubiquinol-cytochrome c reductase, cytochrome c1subunit [K00413]
- ccoN (HPTL_0627): cytochrome c oxidase, cbb3-type subunit I [K00404; EC 7.1.1.9]
- ccoO (HPTL_0628): cytochrome c oxidase, cbb3-type subunit II [K00405]
- ccoQ (HPTL_0629): cytochrome c oxidase, cbb3-type CcoQ subunit [K00407]
- ccoP (HPTL_0630): cytochrome c oxidase, cbb3-type subunit III [K00406]
- HPTL_1740: cytochrome c-552 [K08738]
- atpA (HPTL_0088): F-type ATP synthase alpha subunit [K02111; EC 7.1.2.2, 7.2.2.1]
- atpD (HPTL_0090): F-type ATP synthase beta subunit [K02112; EC 7.1.2.2, 7.2.2.1]
- atpG (HPTL_0089): F-type ATP synthase gamma subunit [K02115]
- atpH (HPTL_0087): F-type ATP synthase delta subunit [K02113]
- atpC (HPTL_0091): F-type ATP synthase epsilon subunit [K02114]
- atpB (HPTL_0084): F-type ATP synthase a subunit [K02108]
- atpF (HPTL_0086): F-type ATP synthase b subunit [K02109]
- atpE (HPTL_0085): F-type ATP synthase c subunit [K02110]
- HPTL_0639: inorganic diphosphatase [K01507; EC 3.6.1.1]
- HPTL_1112: RNA degradosome polyphosphate kinase [K00937; EC 2.7.4.1]

Modules complete in this genome:
- Cytochrome c oxidase, cbb3-type (M00156)
- NADH:quinone oxidoreductase, prokaryotes (M00144)
- Succinate dehydrogenase, prokaryotes (M00149)
- Cytochrome bc1 complex respiratory unit (M00151)
- F-type ATPase, prokaryotes and chloroplasts (M00157)
